A KEGG organism pathway
Organism: Fervidobacterium pennivorans (Prokaryotes > Bacteria > Thermotogota > Fervidobacterium)
The steps and any description are KEGG's general ones. This genome's genes are matched to them by orthology.

[Reaction sequence 1]
Step 1: D-Fructose 6-phosphate <=> D-Mannose 6-phosphate. D-Mannose 6-phosphate <=> D-Fructose 6-phosphate (R00772, EC 5.3.1.8). Catalysed by mannose-6-phosphate isomerase: Ferpe_1518.
Step 2: D-Mannose 6-phosphate <=> D-Mannose 1-phosphate (R01818, EC 5.4.2.8). Catalysed by phosphomannomutase: Ferpe_0261.
Step 3: D-Mannose 1-phosphate => GDP-mannose. GTP + D-Mannose 1-phosphate <=> Diphosphate + GDP-mannose (R00885, EC 2.7.7.13). Catalysed by mannose-1-phosphate guanylyltransferase: Ferpe_0149.

[Further reactions]
* D-Fructose => D-Fructose 6-phosphate. ATP + D-Fructose <=> ADP + D-Fructose 6-phosphate (R00760, EC 2.7.1.4). Catalysed by fructokinase: Ferpe_0507.
* D-Fructose 6-phosphate => D-Fructose 1,6-bisphosphate. ATP + D-Fructose 6-phosphate <=> ADP + D-Fructose 1,6-bisphosphate (R00756, EC 2.7.1.11). Catalysed by 6-phosphofructokinase 1: Ferpe_1975; 6-phosphofructokinase 2: Ferpe_1774; ATP-dependent phosphofructokinase / diphosphate-dependent phosphofructokinase: Ferpe_1452, Ferpe_1765.
* D-Fructose 1,6-bisphosphate => D-Fructose 6-phosphate. D-Fructose 1,6-bisphosphate + H2O <=> D-Fructose 6-phosphate + Orthophosphate (R00762, EC 3.1.3.11). Catalysed by fructose-1,6-bisphosphatase II: Ferpe_1596.
* D-Fructose 6-phosphate <=> D-Fructose 1,6-bisphosphate. Diphosphate + D-Fructose 6-phosphate <=> Orthophosphate + D-Fructose 1,6-bisphosphate (R00764, EC 2.7.1.90). Catalysed by ATP-dependent phosphofructokinase / diphosphate-dependent phosphofructokinase: Ferpe_1452, Ferpe_1765.
* D-Fructose 1,6-bisphosphate <=> D-Glyceraldehyde 3-phosphate. D-Fructose 1,6-bisphosphate <=> Glycerone phosphate + D-Glyceraldehyde 3-phosphate (R01068, EC 4.1.2.13). Catalysed by fructose-bisphosphate aldolase, class II: Ferpe_0489.
* D-Glyceraldehyde 3-phosphate <=> Glycerone phosphate (R01015, EC 5.3.1.1). Catalysed by triosephosphate isomerase (TIM): Ferpe_0277.
* D-Fructose 1-phosphate <=> Glycerone phosphate + D-Glyceraldehyde (R02568, EC 4.1.2.13). Catalysed by fructose-bisphosphate aldolase, class II: Ferpe_0489.
* D-Fructose 1-phosphate => D-Fructose 1,6-bisphosphate. ATP + D-Fructose 1-phosphate <=> ADP + D-Fructose 1,6-bisphosphate (R13203, EC 2.7.1.56). Catalysed by 1-phosphofructokinase: Ferpe_1080.
* L-Fuculose 1-phosphate => (S)-Lactaldehyde + Glycerone phosphate. L-Fuculose 1-phosphate <=> Glycerone phosphate + (S)-Lactaldehyde (R02262, EC 4.1.2.17). Catalysed by L-fuculose-phosphate aldolase: Ferpe_0843.
* D-Allose 6-phosphate <=> D-Allulose 6-phosphate (R09030, EC 5.3.1.6). Catalysed by ribose 5-phosphate isomerase B: Ferpe_1229.

[Other genes on the map]
* Ferpe_0994: ribose 5-phosphate isomerase

The pathway described above: Fructose and mannose metabolism - Fervidobacterium pennivorans
KEGG pathway fpe00051
Class: Metabolism > Carbohydrate metabolism

[Modules complete in this genome]
* GDP-Man biosynthesis, Fru-6P => GDP-Man (M01000)
